NAD(+) biosynthesis in Grimontia marina

Class: Cofactor biosynthesis. Proteins placed by automatic annotation (unreviewed entries).

Sub-pathway: iminoaspartate from L-aspartate (oxidase route)
Step 1 of 1: L-aspartate oxidase (EC 1.4.3.16). Genes: nadB (GMA8713_00711, A0A128EW42)
  L-aspartate + O2 = iminosuccinate + H2O2 [RHEA:25876]

Sub-pathway: nicotinate D-ribonucleotide from nicotinate
Step 1 of 1: nicotinate phosphoribosyltransferase (EC 6.3.4.21). Genes: pncB (GMA8713_01026, A0A128EZF6)
  5-phospho-alpha-D-ribose 1-diphosphate + nicotinate + ATP + H2O = nicotinate beta-D-ribonucleotide + ADP + phosphate + diphosphate [RHEA:36163]

Sub-pathway: quinolinate from iminoaspartate
Step 1 of 1: quinolinate synthase (EC 2.5.1.72). Genes: nadA (GMA8713_02817, A0A128FAI5)
  iminosuccinate + dihydroxyacetone phosphate = quinolinate + phosphate + 2 H2O + H(+) [RHEA:25888]

Sub-pathway: nicotinate D-ribonucleotide from quinolinate
Step 1 of 1: nicotinate-nucleotide diphosphorylase (carboxylating) (EC 2.4.2.19). Genes: nadC (GMA8713_00488, A0A128EW57)
  nicotinate beta-D-ribonucleotide + CO2 + diphosphate = quinolinate + 5-phospho-alpha-D-ribose 1-diphosphate + 2 H(+) [RHEA:12733]

Sub-pathway: deamido-NAD(+) from nicotinate D-ribonucleotide
Step 1 of 1: nicotinate-nucleotide adenylyltransferase (EC 2.7.7.18). Genes: nadD (GMA8713_01692, A0A128F2M2)
  nicotinate beta-D-ribonucleotide + ATP + H(+) = deamido-NAD(+) + diphosphate [RHEA:22860]

Sub-pathway: NAD(+) from deamido-NAD(+) (ammonia route)
Step 1 of 1: NAD(+) synthase (EC 6.3.1.5). Genes: nadE (GMA8713_01693, A0A128F439)
  deamido-NAD(+) + NH4(+) + ATP = AMP + diphosphate + NAD(+) + H(+) [RHEA:21188]
